Lipopolysaccharide biosynthesis in Phenylobacterium kunshanense

Class: Bacterial outer membrane biogenesis. Proteins placed by automatic annotation (unreviewed entries).

Member: 3-deoxy-8-phosphooctulonate synthase (EC 2.5.1.55). Genes: DJ019_02230 (A0A328BP27)
  D-arabinose 5-phosphate + phosphoenolpyruvate + H2O = 3-deoxy-alpha-D-manno-2-octulosonate-8-phosphate + phosphate [RHEA:14053]
